MapMan bin: Phytohormone action > cytokinin > perception and signal transduction > signal transducer (AHP)
Species: Physcomitrium patens
Database: MapMan bin assignment (MapMan store resource 542)
Identifier: 11.4.2.2
Parent bin: Phytohormone action > cytokinin > perception and signal transduction

Genes assigned to this bin (4):
pp3c17_11700v3.1, pp3c17_11720v3.1, pp3c23_13840v3.1, pp3c2_13560v3.1
